Pyridoxine 5'-phosphate biosynthesis in Marinobacter gudaonensis

Class: Cofactor biosynthesis. Proteins placed by automatic annotation (unreviewed entries).

Sub-pathway: pyridoxine 5'-phosphate from D-erythrose 4-phosphate
Step 2 of 5: 4-phosphoerythronate dehydrogenase (EC 1.1.1.290). Genes: pdxB (SAMN04488073_0648, A0A1I6GF08)
  4-phospho-D-erythronate + NAD(+) = (R)-3-hydroxy-2-oxo-4-phosphooxybutanoate + NADH + H(+) [RHEA:18829]
Step 3 of 5: phosphoserine transaminase (EC 2.6.1.52). Genes: serC (SAMN04488073_0027, A0A1I6G5N7)
  4-(phosphooxy)-L-threonine + 2-oxoglutarate = (R)-3-hydroxy-2-oxo-4-phosphooxybutanoate + L-glutamate [RHEA:16573]
  O-phospho-L-serine + 2-oxoglutarate = 3-phosphooxypyruvate + L-glutamate [RHEA:14329]
Step 4 of 5: 4-hydroxythreonine-4-phosphate dehydrogenase (EC 1.1.1.262). Genes: pdxA (SAMN04488073_1701, A0A1I6GX60)
  4-(phosphooxy)-L-threonine + NAD(+) = 3-amino-2-oxopropyl phosphate + CO2 + NADH [RHEA:32275]
Step 5 of 5: pyridoxine 5'-phosphate synthase (EC 2.6.99.2). Genes: pdxJ (SAMN04488073_2778, A0A1I6HMI4)
  3-amino-2-oxopropyl phosphate + 1-deoxy-D-xylulose 5-phosphate = pyridoxine 5'-phosphate + phosphate + 2 H2O + H(+) [RHEA:15265]
